# Pentose and glucuronate interconversions - Mycobacteroides stephanolepidis
KEGG pathway mste00040
Organism: Mycobacteroides stephanolepidis (Prokaryotes > Bacteria > Actinomycetota > Mycobacteroides)
The steps and any description are KEGG's general ones. This genome's genes are matched to them by orthology.
Class: Metabolism > Carbohydrate metabolism

Reactions
- UDP-glucose <=> UDP-glucuronate. UDP-glucose + H2O + 2 NAD+ <=> UDP-glucuronate + 2 NADH + 2 H+ (R00286, EC 1.1.1.22). Catalysed by UDPglucose 6-dehydrogenase: MSTE_04482.
- D-Glucose 1-phosphate => UDP-glucose. UTP + D-Glucose 1-phosphate <=> Diphosphate + UDP-glucose (R00289, EC 2.7.7.9). Catalysed by UTP--glucose-1-phosphate uridylyltransferase: MSTE_01058.
- D-Ribulose 5-phosphate <=> D-Xylulose 5-phosphate (R01529, EC 5.1.3.1). Catalysed by ribulose-phosphate 3-epimerase: MSTE_02757.
- D-Ribulose 1-phosphate <=> Glycerone phosphate + Glycolaldehyde (R12696, EC 4.1.2.17). Catalysed by L-fuculose-phosphate aldolase: MSTE_01022.
